A KEGG organism pathway
Organism: Neochlamydia sp. S13 (Prokaryotes > Bacteria > Chlamydiota > Neochlamydia)
Projected from a reference pathway through KEGG orthologs, so not all of it need apply to this organism.

[Genes]
NCS13_1_1511: transcription-repair-coupling factor [K03723; EC 5.6.2.4]
NCS13_1_1239: excinuclease ABC subunit
NCS13_1_1587: excinuclease ABC subunit
NCS13_1_0337: UvrABC system protein

The pathway described above: Nucleotide excision repair - Neochlamydia sp. S13
KEGG pathway ney03420
Class: Genetic Information Processing > Replication and repair
